DTTP biosynthesis in Phycicoccus elongatus Lp2

Class: Pyrimidine metabolism. Proteins placed by automatic annotation (unreviewed entries).

Member: thymidylate synthase (EC 2.1.1.45). Genes: thyB (BN10_680006, N0E4L1)
  dUMP + (6R)-5,10-methylene-5,6,7,8-tetrahydrofolate = 7,8-dihydrofolate + dTMP [RHEA:12104]
